Pathway: Phosphotransferase system (PTS) - Pelosinus fermentans
KEGG pathway pft02060
Organism: Pelosinus fermentans (Prokaryotes > Bacteria > other Bacillota > Pelosinus)
The steps and any description are KEGG's general ones. This genome's genes are matched to them by orthology.
Class: Environmental Information Processing > Membrane transport

Interactions and regulation (reference wiring, genes placed by orthology):
  JBW_03342 [ptsI] activates JBW_00986 [ptsH]/JBW_03343 [ptsH]/JBW_03928 [ptsH] by phosphorylation.
  JBW_00986 [ptsH]/JBW_03343 [ptsH]/JBW_03928 [ptsH] activates JBW_01145 [crr], JBW_01141 [nagE], JBW_00077 [scrA]/JBW_03419 [scrA], JBW_04371 [bglF]/JBW_00395 [bglF]/JBW_00194 [bglF], the complex of JBW_04412 [celB]/JBW_04529 [celB]/JBW_04534 [celB] + JBW_04413 [celA]/JBW_04528 [celA]/JBW_04533 [celA] + JBW_04358 [celC] group (JBW_04358 [celC], JBW_04411 [celC], JBW_04527 [celC], JBW_04532 [celC]), JBW_03513 [cmtB]/JBW_04293 [mtlA], the complex of JBW_00215 [manZ]/JBW_00833 [manZ]/JBW_04322 [manZ] + JBW_00214 [manY]/JBW_03180 [manY]/JBW_00832 [manY] + JBW_00830 [manXa] group (JBW_00830 [manXa], JBW_03344 [manXa], JBW_00212 [manXa], JBW_04325 [manXa], JBW_00213 [manX]), the complex of JBW_00970 [srlE]/JBW_01382 [srlE] + JBW_01383 [srlB]/JBW_00971 [srlB] + JBW_01381 [srlA]/JBW_00969 [srlA], the complex of JBW_00095 [gatB] group (JBW_00095 [gatB], JBW_00962 [gatB], JBW_04258 [gatB], JBW_03325 [gatB], JBW_03337 [gatB]) + JBW_03324 [gatC] group (JBW_03324 [gatC], JBW_03336 [gatC], JBW_04257 [gatC], JBW_00096 [gatC], JBW_00963 [gatC]) + JBW_00097 [gatA] group (JBW_00097 [gatA], JBW_00961 [gatA], JBW_04260 [gatA], JBW_03326 [gatA], JBW_03338 [gatA]), the complex of JBW_02651 [ulaA]/JBW_03138 [ulaA] + JBW_03421 [ulaC]/JBW_01228 [ulaC] + JBW_01229 [ulaB]/JBW_02652 [ulaB]/JBW_03139 [ulaB], the complex of JBW_03181 [dgaB]/JBW_04324 [dgaB] + JBW_03182 [dgaA] + JBW_03179 [dgaD] + JBW_04323 [dgaC] and JBW_03535 [ptsG]/JBW_03536 [ptsG] by phosphorylation.
  JBW_01145 [crr] is linked to D-Glucose 6-phosphate (relation type not given).
  The complex of JBW_00215 [manZ]/JBW_00833 [manZ]/JBW_04322 [manZ] + JBW_00214 [manY]/JBW_03180 [manY]/JBW_00832 [manY] + JBW_00830 [manXa] group is linked to D-Mannose 6-phosphate (relation type not given).
  JBW_03535 [ptsG]/JBW_03536 [ptsG] is linked to D-Glucose 6-phosphate (relation type not given).
  JBW_01141 [nagE] is linked to N-Acetyl-D-glucosamine 6-phosphate (relation type not given).
  JBW_01145 [crr] is linked to Maltose 6'-phosphate/D-Glucose 6-phosphate (relation type not given).
  JBW_04371 [bglF]/JBW_00395 [bglF]/JBW_00194 [bglF] is linked to Arbutin 6-phosphate/Salicin 6-phosphate (relation type not given).
  JBW_00077 [scrA]/JBW_03419 [scrA] is linked to Sucrose 6-phosphate (relation type not given).
  JBW_01145 [crr] is linked to Arbutin 6-phosphate/Salicin 6-phosphate/6-Phospho-beta-D-glucosyl-(1,4)-D-glucose (relation type not given).
  JBW_01145 [crr] is linked to N-Acetylmuramic acid 6-phosphate (relation type not given).
  JBW_01145 [crr] is linked to alpha,alpha'-Trehalose 6-phosphate (relation type not given).
  The complex of JBW_03181 [dgaB]/JBW_04324 [dgaB] + JBW_03182 [dgaA] + JBW_03179 [dgaD] + JBW_04323 [dgaC] is linked to D-Glucosaminate-6-phosphate (relation type not given).
  The complex of JBW_00095 [gatB] group + JBW_03324 [gatC] group + JBW_00097 [gatA] group is linked to Galactitol 1-phosphate (relation type not given).
  The complex of JBW_00970 [srlE]/JBW_01382 [srlE] + JBW_01383 [srlB]/JBW_00971 [srlB] + JBW_01381 [srlA]/JBW_00969 [srlA] is linked to Sorbitol 6-phosphate (relation type not given).
  JBW_03513 [cmtB]/JBW_04293 [mtlA] is linked to D-Mannitol 1-phosphate (relation type not given).
  The complex of JBW_02651 [ulaA]/JBW_03138 [ulaA] + JBW_03421 [ulaC]/JBW_01228 [ulaC] + JBW_01229 [ulaB]/JBW_02652 [ulaB]/JBW_03139 [ulaB] is linked to L-Ascorbate 6-phosphate (relation type not given).
  The complex of JBW_04412 [celB]/JBW_04529 [celB]/JBW_04534 [celB] + JBW_04413 [celA]/JBW_04528 [celA]/JBW_04533 [celA] + JBW_04358 [celC] group is linked to N,N'-Diacetylchitobiose 6'-phosphate/6-Phospho-beta-D-glucosyl-(1,4)-D-glucose (relation type not given).
  JBW_00986 [ptsH]/JBW_03343 [ptsH]/JBW_03928 [ptsH] activates JBW_02578 [fruA] group (JBW_02578 [fruA], JBW_04349 [fruA], JBW_04010 [fruA], JBW_00527 [fruA], JBW_04350 [fruAb], JBW_02579 [fruAb], JBW_02581 [fruB], JBW_04351 [fruB], JBW_03087 [fruB], JBW_04012 [fruB], JBW_02580 [fruB]) by phosphorylation.
  D-Glucose is linked to JBW_01145 [crr] (relation type not given).
  D-Mannose is linked to the complex of JBW_00215 [manZ]/JBW_00833 [manZ]/JBW_04322 [manZ] + JBW_00214 [manY]/JBW_03180 [manY]/JBW_00832 [manY] + JBW_00830 [manXa] group (relation type not given).
  JBW_00529 [fruK] is linked to beta-D-Fructose 1,6-bisphosphate (relation type not given).
  N-Acetyl-D-glucosamine is linked to JBW_01141 [nagE] (relation type not given).
  Maltose/D-Glucose is linked to JBW_01145 [crr] (relation type not given).
  D-Glucose/D-Glucoside is linked to JBW_03535 [ptsG]/JBW_03536 [ptsG] (relation type not given).
  Sucrose is linked to JBW_00077 [scrA]/JBW_03419 [scrA] (relation type not given).
  Arbutin/Salicin is linked to JBW_04371 [bglF]/JBW_00395 [bglF]/JBW_00194 [bglF] (relation type not given).
  Arbutin/Salicin/Cellobiose is linked to JBW_01145 [crr] (relation type not given).
  Nitrogen is linked to JBW_00528 [ptsN] (relation type not given).
  alpha,alpha-Trehalose is linked to JBW_01145 [crr] (relation type not given).
  N-Acetylmuramate is linked to JBW_01145 [crr] (relation type not given).
  D-Sorbitol is linked to the complex of JBW_00970 [srlE]/JBW_01382 [srlE] + JBW_01383 [srlB]/JBW_00971 [srlB] + JBW_01381 [srlA]/JBW_00969 [srlA] (relation type not given).
  Galactitol is linked to the complex of JBW_00095 [gatB] group + JBW_03324 [gatC] group + JBW_00097 [gatA] group (relation type not given).
  2-Amino-2-deoxy-D-gluconate is linked to the complex of JBW_03181 [dgaB]/JBW_04324 [dgaB] + JBW_03182 [dgaA] + JBW_03179 [dgaD] + JBW_04323 [dgaC] (relation type not given).
  Mannitol is linked to JBW_03513 [cmtB]/JBW_04293 [mtlA] (relation type not given).
  Ascorbate is linked to the complex of JBW_02651 [ulaA]/JBW_03138 [ulaA] + JBW_03421 [ulaC]/JBW_01228 [ulaC] + JBW_01229 [ulaB]/JBW_02652 [ulaB]/JBW_03139 [ulaB] (relation type not given).
  Cellobiose/Chitobiose is linked to the complex of JBW_04412 [celB]/JBW_04529 [celB]/JBW_04534 [celB] + JBW_04413 [celA]/JBW_04528 [celA]/JBW_04533 [celA] + JBW_04358 [celC] group (relation type not given).

Genes:
  JBW_03342: phosphoenolpyruvate-protein phosphotransferase [K08483; EC 2.7.3.9]
  JBW_00986: Phosphotransferase system, phosphocarrier protein HPr [K02784]
  JBW_03343: Phosphotransferase system, phosphocarrier protein HPr [K02784]
  JBW_03928: Phosphotransferase system, phosphocarrier protein HPr [K02784]
  JBW_03535: PTS system, glucose-like IIB subunint [K20118; EC 2.7.1.199]
  JBW_03536: PTS system, glucose-specific IIBC subunit [K20118; EC 2.7.1.199]
  JBW_01145: PTS system, glucose subfamily, IIA subunit [K02777; EC 2.7.1.-]
  JBW_01141: PTS system, N-acetylglucosamine-specific IIBC subunit [K02804; EC 2.7.1.193]
  JBW_00077: PTS system, sucrose-specific IIBC subunit [K02810; EC 2.7.1.211]
  JBW_03419: Protein-N(pi)-phosphohistidine--sugar phosphotransferase [K02810; EC 2.7.1.211]
  JBW_04371: PTS system, beta-glucoside-specific IIABC subunit [K02757; EC 2.7.1.-]
  JBW_00395: PTS system, beta-glucoside-specific IIABC subunit [K02757; EC 2.7.1.-]
  JBW_00194: PTS system, beta-glucoside-specific IIABC subunit [K02757; EC 2.7.1.-]
  JBW_03106: PTS system, alpha-glucoside-specific IIBC subunit [K02750; EC 2.7.1.208, 2.7.1.-]
  JBW_03513: phosphoenolpyruvate-dependent sugar phosphotransferase system EIIA 2 [K02798; EC 2.7.1.197]
  JBW_04293: PTS system, mannitol-specific IIC subunit [K02800; EC 2.7.1.197]
  JBW_04358: phosphotransferase system PTS lactose/cellobiose-specific IIA subunit [K02759; EC 2.7.1.196, 2.7.1.205]
  JBW_04411: phosphotransferase system PTS lactose/cellobiose-specific IIA subunit [K02759; EC 2.7.1.196, 2.7.1.205]
  JBW_04527: phosphotransferase system PTS lactose/cellobiose-specific IIA subunit [K02759; EC 2.7.1.196, 2.7.1.205]
  JBW_04532: phosphotransferase system PTS lactose/cellobiose-specific IIA subunit [K02759; EC 2.7.1.196, 2.7.1.205]
  JBW_04413: phosphotransferase system lactose/cellobiose-specific IIB subunit [K02760; EC 2.7.1.196, 2.7.1.205]
  JBW_04528: phosphotransferase system lactose/cellobiose-specific IIB subunit [K02760; EC 2.7.1.196, 2.7.1.205]
  JBW_04533: phosphotransferase system lactose/cellobiose-specific IIB subunit [K02760; EC 2.7.1.196, 2.7.1.205]
  JBW_04412: PTS system, lactose/cellobiose family IIC subunit [K02761]
  JBW_04529: PTS system, lactose/cellobiose family IIC subunit [K02761]
  JBW_04534: PTS system, lactose/cellobiose family IIC subunit [K02761]
  JBW_00830: PTS system, mannose/fructose/sorbose family, IIA subunit [K02793; EC 2.7.1.191]
  JBW_03344: Protein-N(pi)-phosphohistidine--sugar phosphotransferase [K02793; EC 2.7.1.191]
  JBW_00212: PTS system, mannose/fructose/sorbose family, IIA subunit [K02793; EC 2.7.1.191]
  JBW_04325: PTS system fructose subfamily IIA component [K02793; EC 2.7.1.191]
  JBW_00213: PTS system, mannose/fructose/sorbose family, IIB subunit [K02794; EC 2.7.1.191]
  JBW_00214: PTS system, mannose/fructose/sorbose family, IIC subunit [K02795]
  JBW_03180: phosphotransferase system PTS sorbose-specific IIC subunit [K02795]
  JBW_00832: PTS system, mannose/fructose/sorbose family, IIC subunit [K02795]
  JBW_00215: PTS system, mannose/fructose/sorbose family, IID subunit [K02796]
  JBW_00833: PTS system, mannose/fructose/sorbose family, IID subunit [K02796]
  JBW_04322: PTS system mannose/fructose/sorbose family IID component [K02796]
  JBW_03182: PTS system fructose subfamily IIA component [K17464; EC 2.7.1.203]
  JBW_03181: PTS system sorbose subfamily IIB component [K17465; EC 2.7.1.203]
  JBW_04324: Protein-N(pi)-phosphohistidine--sugar phosphotransferase [K17465; EC 2.7.1.203]
  JBW_04323: phosphotransferase system PTS sorbose-specific IIC subunit [K17466]
  JBW_03179: PTS system mannose/fructose/sorbose family IID component [K17467]
  JBW_01383: PTS system glucitol/sorbitol-specific IIA component [K02781; EC 2.7.1.198]
  JBW_00971: PTS system glucitol/sorbitol-specific IIA component [K02781; EC 2.7.1.198]
  JBW_00970: Protein-N(pi)-phosphohistidine--sugar phosphotransferase [K02782; EC 2.7.1.198]
  JBW_01382: Protein-N(pi)-phosphohistidine--sugar phosphotransferase [K02782; EC 2.7.1.198]
  JBW_01381: PTS system, glucitol/sorbitol-specific, IIC subunit [K02783]
  JBW_00969: PTS system, glucitol/sorbitol-specific, IIC subunit [K02783]
  JBW_00097: putative PTS IIA-like nitrogen-regulatory protein PtsN [K02773; EC 2.7.1.200]
  JBW_00961: putative PTS IIA-like nitrogen-regulatory protein PtsN [K02773; EC 2.7.1.200]
  JBW_04260: putative PTS IIA-like nitrogen-regulatory protein PtsN [K02773; EC 2.7.1.200]
  JBW_03326: putative PTS IIA-like nitrogen-regulatory protein PtsN [K02773; EC 2.7.1.200]
  JBW_03338: putative PTS IIA-like nitrogen-regulatory protein PtsN [K02773; EC 2.7.1.200]
  JBW_00095: phosphotransferase system lactose/cellobiose-specific IIB subunit [K02774; EC 2.7.1.200]
  JBW_00962: phosphotransferase system lactose/cellobiose-specific IIB subunit [K02774; EC 2.7.1.200]
  JBW_04258: phosphotransferase system lactose/cellobiose-specific IIB subunit [K02774; EC 2.7.1.200]
  JBW_03325: phosphotransferase system lactose/cellobiose-specific IIB subunit [K02774; EC 2.7.1.200]
  JBW_03337: phosphotransferase system lactose/cellobiose-specific IIB subunit [K02774; EC 2.7.1.200]
  JBW_03324: PTS system Galactitol-specific IIC component [K02775]
  JBW_03336: PTS system, galactitol-specific IIC subunit [K02775]
  JBW_04257: PTS system Galactitol-specific IIC component [K02775]
  JBW_00096: PTS system Galactitol-specific IIC component [K02775]
  JBW_00963: PTS system Galactitol-specific IIC component [K02775]
  JBW_03421: putative PTS IIA-like nitrogen-regulatory protein PtsN [K02821; EC 2.7.1.194]
  JBW_01228: putative PTS IIA-like nitrogen-regulatory protein PtsN [K02821; EC 2.7.1.194]
  JBW_01229: phosphotransferase system lactose/cellobiose-specific IIB subunit [K02822; EC 2.7.1.194]
  JBW_02652: phosphotransferase system lactose/cellobiose-specific IIB subunit [K02822; EC 2.7.1.194]
  JBW_03139: phosphotransferase system lactose/cellobiose-specific IIB subunit [K02822; EC 2.7.1.194]
  JBW_02651: PTS system Galactitol-specific IIC component [K03475]
  JBW_03138: PTS system Galactitol-specific IIC component [K03475]
  JBW_02578: PTS system, fructose subfamily, IIC subunit [K02770; EC 2.7.1.202]
  JBW_04349: PTS system, fructose subfamily, IIC subunit [K02770; EC 2.7.1.202]
  JBW_04010: PTS system, fructose subfamily, IIC subunit [K02770; EC 2.7.1.202]
  JBW_00527: PTS system, fructose subfamily, IIC subunit [K02770; EC 2.7.1.202]
  JBW_04350: PTS system, fructose-specific, IIB subunnit [K02769; EC 2.7.1.202]
  JBW_02579: PTS system, fructose-specific, IIB subunnit [K02769; EC 2.7.1.202]
  JBW_02581: putative PTS IIA-like nitrogen-regulatory protein PtsN [K02768; EC 2.7.1.202]
  JBW_04351: putative PTS IIA-like nitrogen-regulatory protein PtsN [K02768; EC 2.7.1.202]
  JBW_03087: putative PTS IIA-like nitrogen-regulatory protein PtsN [K02768; EC 2.7.1.202]
  JBW_04012: putative PTS IIA-like nitrogen-regulatory protein PtsN [K02768; EC 2.7.1.202]
  JBW_02580: putative PTS IIA-like nitrogen-regulatory protein PtsN [K02768; EC 2.7.1.202]
  JBW_00529: 1-phosphofructokinase [K00882; EC 2.7.1.56]
  JBW_00528: putative PTS IIA-like nitrogen-regulatory protein PtsN [K02806; EC 2.7.1.-]
